EMBL GEMs Oceanobacillus oncorhynchi Oc5: Cell Envelope Biosynthesis
Organism: Oceanobacillus oncorhynchi Oc5
111 reactions and 40 genes.
The model file names no subsystems; reactions are grouped by the subsystem or pathway that their identifiers have in BiGG, VMH, KEGG or MetaCyc, so a group may be only a fragment of its pathway.

1. 3-oxoacyl-[acyl-carrier-protein] reductase (n-C4:0), EC 1.1.1.100
   Acetoacetyl-ACP + H+ + NADPH <-> (3R)-3-Hydroxyacyl-[acyl-carrier protein] + NADP+  (cytosol)
   Genes: WP_042529832.1 or WP_042530108.1 or WP_042532129.1 or WP_042532487.1 or WP_042533594.1 or WP_084613039.1

2. 3-hydroxyacyl-[acyl-carrier-protein] dehydratase (n-C4:0), EC 4.2.1.58
   (3R)-3-Hydroxyacyl-[acyl-carrier protein] -> But-2-enoyl-[acyl-carrier protein] + H2O  (cytosol)

3. Enoyl-[acyl-carrier-protein] reductase (NADH) (n-C4:0), EC 2.3.1.-
   But-2-enoyl-[acyl-carrier protein] + H+ + NADH -> Butyryl-ACP (n-C4:0ACP) + NAD+  (cytosol)
   Genes: WP_042535258.1

4. 3-oxoacyl-[acyl-carrier-protein] synthase (n-C6:0), EC 2.3.1.86
   Butyryl-ACP (n-C4:0ACP) + H+ + Malonyl-[acyl-carrier protein] -> 3-Oxohexanoyl-[acyl-carrier protein] + Acyl carrier protein + CO2  (cytosol)
   Genes: WP_042531499.1

5. 3-oxoacyl-[acyl-carrier-protein] reductase (n-C6:0), EC 2.3.1.86
   3-Oxohexanoyl-[acyl-carrier protein] + H+ + NADPH <-> (R)-3-Hydroxyhexanoyl-[acyl-carrier protein] + NADP+  (cytosol)
   Genes: WP_042529832.1 or WP_042530108.1 or WP_042532129.1 or WP_042532487.1 or WP_042533594.1 or WP_084613039.1

6. 3-hydroxyacyl-[acyl-carrier-protein] dehydratase (n-C6:0), EC 4.2.1.59
   (R)-3-Hydroxyhexanoyl-[acyl-carrier protein] -> H2O + Trans-Hex-2-enoyl-[acyl-carrier protein]  (cytosol)

7. Enoyl-[acyl-carrier-protein] reductase (NADH) (n-C6:0), EC 2.3.1.-
   H+ + NADH + Trans-Hex-2-enoyl-[acyl-carrier protein] -> Hexanoyl-ACP (n-C6:0ACP) + NAD+  (cytosol)
   Genes: WP_042535258.1

8. 3-oxoacyl-[acyl-carrier-protein] synthase (n-C8:0), EC 2.3.1.86
   H+ + Hexanoyl-ACP (n-C6:0ACP) + Malonyl-[acyl-carrier protein] -> 3-Oxooctanoyl-[acyl-carrier protein] + Acyl carrier protein + CO2  (cytosol)
   Genes: WP_042531499.1

9. 3-oxoacyl-[acyl-carrier-protein] reductase (n-C8:0), EC 2.3.1.86
   3-Oxooctanoyl-[acyl-carrier protein] + H+ + NADPH <-> (R)-3-Hydroxyoctanoyl-[acyl-carrier protein] + NADP+  (cytosol)
   Genes: WP_042529832.1 or WP_042530108.1 or WP_042532129.1 or WP_042532487.1 or WP_042533594.1 or WP_084613039.1

10. 3-hydroxyacyl-[acyl-carrier-protein] dehydratase (n-C8:0), EC 4.2.1.59
   (R)-3-Hydroxyoctanoyl-[acyl-carrier protein] -> H2O + Trans-Oct-2-enoyl-[acyl-carrier protein]  (cytosol)

11. Enoyl-[acyl-carrier-protein] reductase (NADH) (n-C8:0), EC 2.3.1.-
   H+ + NADH + Trans-Oct-2-enoyl-[acyl-carrier protein] -> NAD+ + Octanoyl-ACP (n-C8:0ACP)  (cytosol)
   Genes: WP_042535258.1

12. 3-oxoacyl-[acyl-carrier-protein] synthase (n-C10:0), EC 2.3.1.86
   H+ + Malonyl-[acyl-carrier protein] + Octanoyl-ACP (n-C8:0ACP) -> 3-Oxodecanoyl-[acyl-carrier protein] + Acyl carrier protein + CO2  (cytosol)
   Genes: WP_042531499.1

13. 3-oxoacyl-[acyl-carrier-protein] reductase (n-C10:0), EC 2.3.1.86
   3-Oxodecanoyl-[acyl-carrier protein] + H+ + NADPH <-> (R)-3-Hydroxydecanoyl-[acyl-carrier protein] + NADP+  (cytosol)
   Genes: WP_042529832.1 or WP_042530108.1 or WP_042532129.1 or WP_042532487.1 or WP_042533594.1 or WP_084613039.1

14. 3-hydroxyacyl-[acyl-carrier-protein] dehydratase (n-C10:0), EC 4.2.1.59
   (R)-3-Hydroxydecanoyl-[acyl-carrier protein] -> H2O + Trans-Dec-2-enoyl-[acyl-carrier protein]  (cytosol)

15. Enoyl-[acyl-carrier-protein] reductase (NADH) (n-C10:0), EC 2.3.1.-
   H+ + NADH + Trans-Dec-2-enoyl-[acyl-carrier protein] -> Decanoyl-ACP (n-C10:0ACP) + NAD+  (cytosol)
   Genes: WP_042535258.1

16. 3-oxoacyl-[acyl-carrier-protein] synthase (n-C12:0), EC 2.3.1.86
   Decanoyl-ACP (n-C10:0ACP) + H+ + Malonyl-[acyl-carrier protein] -> 3-Oxododecanoyl-[acyl-carrier protein] + Acyl carrier protein + CO2  (cytosol)
   Genes: WP_042531499.1

17. 3-oxoacyl-[acyl-carrier-protein] reductase (n-C12:0), EC 2.3.1.86
   3-Oxododecanoyl-[acyl-carrier protein] + H+ + NADPH <-> (R)-3-Hydroxydodecanoyl-[acyl-carrier protein] + NADP+  (cytosol)
   Genes: WP_042529832.1 or WP_042530108.1 or WP_042532129.1 or WP_042532487.1 or WP_042533594.1 or WP_084613039.1

18. 3-hydroxyacyl-[acyl-carrier-protein] dehydratase (n-C12:0), EC 4.2.1.59
   (R)-3-Hydroxydodecanoyl-[acyl-carrier protein] -> H2O + Trans-Dodec-2-enoyl-[acyl-carrier protein]  (cytosol)

19. Enoyl-[acyl-carrier-protein] reductase (NADH) (n-C12:0), EC 2.3.1.-
   H+ + NADH + Trans-Dodec-2-enoyl-[acyl-carrier protein] -> Dodecanoyl-ACP (n-C12:0ACP) + NAD+  (cytosol)
   Genes: WP_042535258.1

20. 3-oxoacyl-[acyl-carrier-protein] synthase (n-C14:0), EC 2.3.1.86
   Dodecanoyl-ACP (n-C12:0ACP) + H+ + Malonyl-[acyl-carrier protein] -> 3-Oxotetradecanoyl-[acyl-carrier protein] + Acyl carrier protein + CO2  (cytosol)
   Genes: WP_042531499.1

21. 3-oxoacyl-[acyl-carrier-protein] reductase (n-C14:0), EC 2.3.1.86
   3-Oxotetradecanoyl-[acyl-carrier protein] + H+ + NADPH <-> (R)-3-Hydroxytetradecanoyl-[acyl-carrier protein] + NADP+  (cytosol)
   Genes: WP_042529832.1 or WP_042530108.1 or WP_042532129.1 or WP_042532487.1 or WP_042533594.1 or WP_084613039.1

22. 3-hydroxyacyl-[acyl-carrier-protein] dehydratase (n-C14:0), EC 4.2.1.59
   (R)-3-Hydroxytetradecanoyl-[acyl-carrier protein] -> H2O + Trans-Tetradec-2-enoyl-[acyl-carrier protein]  (cytosol)

23. Enoyl-[acyl-carrier-protein] reductase (NADH) (n-C14:0), EC 2.3.1.-
   H+ + NADH + Trans-Tetradec-2-enoyl-[acyl-carrier protein] -> Myristoyl-ACP (n-C14:0ACP) + NAD+  (cytosol)
   Genes: WP_042535258.1

24. 3-oxoacyl-[acyl-carrier-protein] synthase (n-C16:0), EC 2.3.1.86
   H+ + Malonyl-[acyl-carrier protein] + Myristoyl-ACP (n-C14:0ACP) -> 3-Oxohexadecanoyl-[acyl-carrier protein] + Acyl carrier protein + CO2  (cytosol)
   Genes: WP_042531499.1

25. 3-oxoacyl-[acyl-carrier-protein] reductase (n-C16:0), EC 2.3.1.86
   3-Oxohexadecanoyl-[acyl-carrier protein] + H+ + NADPH <-> R-3-hydroxypalmitoyl-[acyl-carrier protein] + NADP+  (cytosol)
   Genes: WP_042529832.1 or WP_042530108.1 or WP_042532129.1 or WP_042532487.1 or WP_042533594.1 or WP_084613039.1

26. 3-hydroxyacyl-[acyl-carrier-protein] dehydratase (n-C16:0), EC 4.2.1.59
   R-3-hydroxypalmitoyl-[acyl-carrier protein] -> H2O + Trans-Hexadec-2-enoyl-[acyl-carrier protein]  (cytosol)

27. Enoyl-[acyl-carrier-protein] reductase (NADH) (n-C16:0), EC 1.3.1.9
   H+ + NADH + Trans-Hexadec-2-enoyl-[acyl-carrier protein] -> NAD+ + Palmitoyl-ACP (n-C16:0ACP)  (cytosol)
   Genes: WP_042535258.1

28. 3-oxoacyl-[acyl-carrier-protein] synthase (n-C18:0), EC 2.3.1.41
   H+ + Malonyl-[acyl-carrier protein] + Palmitoyl-ACP (n-C16:0ACP) -> 3-Oxooctadecanoyl-[acyl-carrier protein] + Acyl carrier protein + CO2  (cytosol)
   Genes: WP_042531499.1

29. 3-oxoacyl-[acyl-carrier-protein] reductase (n-C18:0), EC 1.1.1.100
   3-Oxooctadecanoyl-[acyl-carrier protein] + H+ + NADPH <-> (R)-3-Hydroxyoctadecanoyl-[acyl-carrier protein] + NADP+  (cytosol)
   Genes: WP_042529832.1 or WP_042530108.1 or WP_042532129.1 or WP_042532487.1 or WP_042533594.1 or WP_084613039.1

30. 3-hydroxyacyl-[acyl-carrier-protein] dehydratase (n-C18:0), EC 4.2.1.61
   (R)-3-Hydroxyoctadecanoyl-[acyl-carrier protein] -> H2O + Trans-octadec-2-enoyl-[acyl-carrier protein]  (cytosol)

31. Enoyl-[acyl-carrier-protein] reductase (NADH) (n-C18:0), EC 1.3.1.9
   H+ + NADH + Trans-octadec-2-enoyl-[acyl-carrier protein] -> NAD+ + Octadecanoyl-ACP (n-C18:0ACP)  (cytosol)
   Genes: WP_042535258.1

32. Acyl-[acyl-carrier-protein] synthetase (n-C14:0), EC 6.2.1.20
   Acyl carrier protein + ATP + Tetradecanoate (n-C14:0) -> AMP + Myristoyl-ACP (n-C14:0ACP) + Diphosphate  (cytosol)

33. Acyl-[acyl-carrier-protein] synthetase  (n-C18:0), EC 6.2.1.20
   Acyl carrier protein + ATP + Octadecanoate (n-C18:0) -> AMP + Octadecanoyl-ACP (n-C18:0ACP) + Diphosphate  (cytosol)

34. Acyl-[acyl-carrier-protein] synthetase  (n-C12:0), EC 6.2.1.
   Acyl carrier protein + ATP + Dodecanoate (n-C12:0) -> AMP + Dodecanoyl-ACP (n-C12:0ACP) + Diphosphate  (cytosol)

35. Acyl-[acyl-carrier-protein] synthetase  (n-C10:0), EC 6.2.1.20
   Acyl carrier protein + ATP + Decanoate (n-C10:0) -> AMP + Decanoyl-ACP (n-C10:0ACP) + Diphosphate  (cytosol)

36. Trans-2-decenoyl-ACP isomerase
   Trans-Dec-2-enoyl-[acyl-carrier protein] <-> Cis-dec-3-enoyl-[acyl-carrier protein] (n-C10:1)  (cytosol)

37. 3-oxoacyl-[acyl-carrier-protein] synthase (n-C12:1), EC 2.3.1.41
   Cis-dec-3-enoyl-[acyl-carrier protein] (n-C10:1) + H+ + Malonyl-[acyl-carrier protein] -> 3-oxo-cis-dodec-5-enoyl-[acyl-carrier protein] + Acyl carrier protein + CO2  (cytosol)
   Genes: WP_042531499.1

38. 3-oxoacyl-[acyl-carrier-protein] reductase (n-C12:1), EC 1.1.1.100
   3-oxo-cis-dodec-5-enoyl-[acyl-carrier protein] + H+ + NADPH -> (R)-3-hydroxy-cis-dodec-5-enoyl-[acyl-carrier protein] + NADP+  (cytosol)
   Genes: WP_042529832.1 or WP_042530108.1 or WP_042532129.1 or WP_042532487.1 or WP_042533594.1 or WP_084613039.1

39. 3-hydroxyacyl-[acyl-carrier-protein] dehydratase (n-C12:1), EC 4.2.1.61
   (R)-3-hydroxy-cis-dodec-5-enoyl-[acyl-carrier protein] -> H2O + Trans-3-cis-5-dodecenoyl-[acyl-carrier protein]  (cytosol)

40. Enoyl-[acyl-carrier-protein] reductase (NADH) (n-C12:1), EC 1.3.1.9
   H+ + NADH + Trans-3-cis-5-dodecenoyl-[acyl-carrier protein] -> Cis-dodec-5-enoyl-[acyl-carrier protein] (n-C12:1) + NAD+  (cytosol)
   Genes: WP_042535258.1

41. 3-oxoacyl-[acyl-carrier-protein] synthase (n-C14:1), EC 2.3.1.41
   Cis-dodec-5-enoyl-[acyl-carrier protein] (n-C12:1) + H+ + Malonyl-[acyl-carrier protein] -> 3-oxo-cis-myristol-7-eoyl-[acyl-carrier protein] + Acyl carrier protein + CO2  (cytosol)
   Genes: WP_042531499.1

42. 3-oxoacyl-[acyl-carrier-protein] reductase (n-C14:1), EC 1.1.1.100
   3-oxo-cis-myristol-7-eoyl-[acyl-carrier protein] + H+ + NADPH -> (R)-3-hydroxy-cis-myristol-7-eoyl-[acyl-carrier protein] + NADP+  (cytosol)
   Genes: WP_042529832.1 or WP_042530108.1 or WP_042532129.1 or WP_042532487.1 or WP_042533594.1 or WP_084613039.1

43. 3-hydroxyacyl-[acyl-carrier-protein] dehydratase (n-C14:1), EC 4.2.1.61
   (R)-3-hydroxy-cis-myristol-7-eoyl-[acyl-carrier protein] -> H2O + Trans-3-cis-7-myristoleoyl-[acyl-carrier protein]  (cytosol)

44. Enoyl-[acyl-carrier-protein] reductase (NADH) (n-C14:1), EC 1.3.1.9
   H+ + NADH + Trans-3-cis-7-myristoleoyl-[acyl-carrier protein] -> NAD+ + Cis-tetradec-7-enoyl-[acyl-carrier protein] (n-C14:1)  (cytosol)
   Genes: WP_042535258.1

45. 3-oxoacyl-[acyl-carrier-protein] synthase (n-C16:1), EC 2.3.1.41
   H+ + Malonyl-[acyl-carrier protein] + Cis-tetradec-7-enoyl-[acyl-carrier protein] (n-C14:1) -> 3-oxo-cis-palm-9-eoyl-[acyl-carrier protein] + Acyl carrier protein + CO2  (cytosol)
   Genes: WP_042531499.1

46. 3-oxoacyl-[acyl-carrier-protein] reductase (n-C16:1), EC 1.1.1.100
   3-oxo-cis-palm-9-eoyl-[acyl-carrier protein] + H+ + NADPH -> (R)-3-hydroxy-cis-palm-9-eoyl-[acyl-carrier protein] + NADP+  (cytosol)
   Genes: WP_042529832.1 or WP_042530108.1 or WP_042532129.1 or WP_042532487.1 or WP_042533594.1 or WP_084613039.1

47. 3-hydroxyacyl-[acyl-carrier-protein] dehydratase (n-C16:1), EC 4.2.1.61
   (R)-3-hydroxy-cis-palm-9-eoyl-[acyl-carrier protein] -> H2O + Trans-3-cis-9-palmitoleoyl-[acyl-carrier protein]  (cytosol)

48. Enoyl-[acyl-carrier-protein] reductase (NADH) (n-C16:1), EC 1.3.1.9
   H+ + NADH + Trans-3-cis-9-palmitoleoyl-[acyl-carrier protein] -> Cis-hexadec-9-enoyl-[acyl-carrier protein] (n-C16:1) + NAD+  (cytosol)
   Genes: WP_042535258.1

49. 3-oxoacyl-[acyl-carrier-protein] synthase (n-C18:1), EC 2.3.1.179
   H+ + Cis-hexadec-9-enoyl-[acyl-carrier protein] (n-C16:1) + Malonyl-[acyl-carrier protein] -> 3-oxo-cis-vacc-11-enoyl-[acyl-carrier protein] + Acyl carrier protein + CO2  (cytosol)
   Genes: WP_042531499.1

50. 3-oxoacyl-[acyl-carrier-protein] reductase (n-C18:1), EC 1.1.1.100
   3-oxo-cis-vacc-11-enoyl-[acyl-carrier protein] + H+ + NADPH -> (R)-3-hydroxy-cis-vacc-11-enoyl-[acyl-carrier protein] + NADP+  (cytosol)
   Genes: WP_042529832.1 or WP_042530108.1 or WP_042532129.1 or WP_042532487.1 or WP_042533594.1 or WP_084613039.1

51. 3-hydroxyacyl-[acyl-carrier-protein] dehydratase (n-C18:1), EC 4.2.1.61
   (R)-3-hydroxy-cis-vacc-11-enoyl-[acyl-carrier protein] -> H2O + Trans-3-cis-11-vacceoyl-[acyl-carrier protein]  (cytosol)

52. Enoyl-[acyl-carrier-protein] reductase (NADH) (n-C18:1), EC 1.3.1.9
   H+ + NADH + Trans-3-cis-11-vacceoyl-[acyl-carrier protein] -> NAD+ + Cis-octadec-11-enoyl-[acyl-carrier protein] (n-C18:1)  (cytosol)
   Genes: WP_042535258.1

53. D-alanine-D-alanine ligase (reversible), EC 6.3.2.4
   2 D-Alanine + ATP <-> ADP + D-Alanyl-D-alanine + H+ + Phosphate  (cytosol)
   Genes: WP_042534588.1 or WP_042535183.1

54. UDP-N-acetylmuramoyl-L-alanyl-D-glutamyl-meso-2,6-diaminopimeloyl-D-alanyl-D-alanine synthetase, EC 6.3.2.10
   D-Alanyl-D-alanine + ATP + UDP-N-acetylmuramoyl-L-alanyl-D-gamma-glutamyl-meso-2,6-diaminopimelate -> ADP + H+ + Phosphate + UDP-N-acetylmuramoyl-L-alanyl-D-glutamyl-meso-2,6-diaminopimeloyl-D-alanyl-D-alanine  (cytosol)
   Genes: WP_042535190.1

55. Phospho-N-acetylmuramoyl-pentapeptide-transferase (meso-2,6-diaminopimelate), EC 2.7.8.13
   Undecaprenyl phosphate + UDP-N-acetylmuramoyl-L-alanyl-D-glutamyl-meso-2,6-diaminopimeloyl-D-alanyl-D-alanine -> Undecaprenyl-diphospho-N-acetylmuramoyl-L-alanyl-D-glutamyl-meso-2,6-diaminopimeloyl-D-alanyl-D-alanine + UMP  (cytosol)
   Genes: WP_042535188.1

56. UDP-N-acetylglucosamine-N-acetylmuramyl-(pentapeptide)pyrophosphoryl-undecaprenol N-acetylglucosamine transferase, EC 2.4.1.227
   UDP-N-acetyl-D-glucosamine + Undecaprenyl-diphospho-N-acetylmuramoyl-L-alanyl-D-glutamyl-meso-2,6-diaminopimeloyl-D-alanyl-D-alanine -> H+ + Undecaprenyl-diphospho-N-acetylmuramoyl-(N-acetylglucosamine)-L-ala-D-glu-meso-2,6-diaminopimeloyl-D-ala-D-ala + UDP  (cytosol)
   Genes: WP_042533768.1

57. PBP substrate translocator
   Undecaprenyl-diphospho-N-acetylmuramoyl-(N-acetylglucosamine)-L-ala-D-glu-meso-2,6-diaminopimeloyl-D-ala-D-ala [cytosol] <-> Undecaprenyl-diphospho-N-acetylmuramoyl-(N-acetylglucosamine)-L-ala-D-glu-meso-2,6-diaminopimeloyl-D-ala-D-ala [extracellular space]

58. Murein polymerizing transglycosylase 2 (three linked units)
   Two linked disacharide pentapeptide murein units (uncrosslinked, middle of chain) + Undecaprenyl-diphospho-N-acetylmuramoyl-(N-acetylglucosamine)-L-ala-D-glu-meso-2,6-diaminopimeloyl-D-ala-D-ala -> H+ + Three linked disacharide pentapeptide murein units (uncrosslinked, middle of chain) + Undecaprenyl diphosphate  (extracellular space)
   Genes: WP_042534095.1

59. Murein crosslinking transpeptidase 1A:(A2pm->D-ala) (periplasm)
   Three linked disacharide pentapeptide murein units (uncrosslinked, middle of chain) -> 2 D-Alanine + Three disacharide linked murein units (pentapeptide crosslinked tetrapeptide (A2pm->D-ala) tetrapeptide corsslinked tetrapeptide (A2pm->D-ala)) (middle of chain)  (extracellular space)
   Genes: WP_042534095.1

60. Murein D,D-carboxypeptidase (murein5px4px4p) (periplasm), EC 3.4.16.4
   H2O + Three disacharide linked murein units (pentapeptide crosslinked tetrapeptide (A2pm->D-ala) tetrapeptide corsslinked tetrapeptide (A2pm->D-ala)) (middle of chain) -> D-Alanine + Three disacharide linked murein units (tetrapeptide crosslinked tetrapeptide (A2pm->D-ala) & tetrapeptide corsslinked tetrapeptide (A2pm->D-ala)) (middle of chain)  (extracellular space)
   Genes: WP_042534244.1

61. Undecaprenyl-diphosphatase (periplasm)
   H2O + Undecaprenyl diphosphate -> H+ + Phosphate + Undecaprenyl phosphate  (extracellular space)
   Genes: WP_042535481.1

62. Murein polymerizing transglycosylase
   2 Undecaprenyl-diphospho-N-acetylmuramoyl-(N-acetylglucosamine)-L-ala-D-glu-meso-2,6-diaminopimeloyl-D-ala-D-ala -> 2 H+ + Two linked disacharide pentapeptide murein units (uncrosslinked, middle of chain) + 2 Undecaprenyl diphosphate  (extracellular space)
   Genes: WP_042534095.1

63. Murein crosslinking transpeptidase 1A:(A2pm->D-ala) (periplasm)
   Two linked disacharide pentapeptide murein units (uncrosslinked, middle of chain) -> D-Alanine + Two disacharide linked murein units, pentapeptide crosslinked tetrapeptide (A2pm->D-ala) (middle of chain)  (extracellular space)
   Genes: WP_042534095.1

64. Murein D,D-carboxypeptidase (murein5px4p) (periplasm), EC 3.4.16.4
   H2O + Two disacharide linked murein units, pentapeptide crosslinked tetrapeptide (A2pm->D-ala) (middle of chain) -> D-Alanine + Two disacharide linked murein units, tetrapeptide corsslinked tetrapeptide (A2pm->D-ala) (middle of chain)  (extracellular space)
   Genes: WP_042534244.1

65. Murein crosslinking transpeptidase 1B:(A2pm->A2pm) (periplasm)
   Two linked disacharide pentapeptide murein units (uncrosslinked, middle of chain) -> D-Alanyl-D-alanine + Two disacharide linked murein units, pentapeptide corsslinked tripeptide (A2pm->A2pm) (middle of chain)  (extracellular space)
   Genes: WP_042534095.1

66. Murein D,D-carboxypeptidase (murein5p5p) (periplasm), EC 3.4.16.4
   H2O + Two linked disacharide pentapeptide murein units (uncrosslinked, middle of chain) -> D-Alanine + Two linked disacharide pentapeptide and tetrapeptide murein units (uncrosslinked, middle of chain)  (extracellular space)
   Genes: WP_042534244.1

67. Murein D,D-carboxypeptidase (murein5p4p) (periplasm), EC 3.4.16.4
   H2O + Two linked disacharide pentapeptide and tetrapeptide murein units (uncrosslinked, middle of chain) -> D-Alanine + Two linked disacharide tetrapeptide murein units (uncrosslinked, middle of chain)  (extracellular space)
   Genes: WP_042534244.1

68. Fatty-acid-CoA ligase (decanoate transport via vectoral Co-A coupling)
   ATP [cytosol] + CoA [cytosol] + Decanoate (n-C10:0) [periplasm] + H+ [periplasm] -> AMP [cytosol] + Decanoyl-CoA (n-C10:0CoA) [cytosol] + H+ [cytosol] + Diphosphate [cytosol]
   Genes: WP_042529971.1 or WP_042532606.1

69. Fatty-acid-CoA thioesterase (decanoate), EC 3.1.2.2
   Decanoyl-CoA (n-C10:0CoA) + H2O -> CoA + Decanoate (n-C10:0) + H+  (cytosol)

70. Fatty-acid-CoA ligase (dodecanoate transport via vectoral Co-A coupling)
   ATP [cytosol] + CoA [cytosol] + Dodecanoate (n-C12:0) [periplasm] + H+ [periplasm] -> AMP [cytosol] + Dodecanoyl-CoA (n-C12:0CoA) [cytosol] + H+ [cytosol] + Diphosphate [cytosol]
   Genes: WP_042529971.1 or WP_042532606.1

71. Fatty-acid-CoA ligase (tetradecanoate transport via vectoral Co-A coupling)
   ATP [cytosol] + CoA [cytosol] + H+ [periplasm] + Tetradecanoate (n-C14:0) [periplasm] -> AMP [cytosol] + H+ [cytosol] + Diphosphate [cytosol] + Tetradecanoyl-CoA (n-C14:0CoA) [cytosol]
   Genes: WP_042529971.1 or WP_042532606.1

72. Fatty-acid-CoA thioesterase (tetradecanoate), EC 3.1.2.2
   H2O + Tetradecanoyl-CoA (n-C14:0CoA) -> CoA + H+ + Tetradecanoate (n-C14:0)  (cytosol)
   Genes: WP_042529327.1

73. Fatty-acid-CoA ligase (tetradecenoate transport via vectoral Co-A coupling)
   ATP [cytosol] + CoA [cytosol] + H+ [periplasm] + Tetradecenoate (n-C14:1) [periplasm] -> AMP [cytosol] + H+ [cytosol] + Diphosphate [cytosol] + Tetradecenoyl-CoA (n-C14:1CoA) [cytosol]
   Genes: WP_042529971.1 or WP_042532606.1

74. Fatty-acid-CoA ligase (hexadecanoate transport via vectoral Co-A coupling)
   ATP [cytosol] + CoA [cytosol] + H+ [periplasm] + Hexadecanoate (n-C16:0) [periplasm] -> AMP [cytosol] + H+ [cytosol] + Palmitoyl-CoA (n-C16:0CoA) [cytosol] + Diphosphate [cytosol]
   Genes: WP_042529971.1 or WP_042532606.1

75. Fatty-acid-CoA thioesterase (hexadecanoate), EC 3.1.2.22
   H2O + Palmitoyl-CoA (n-C16:0CoA) -> CoA + H+ + Hexadecanoate (n-C16:0)  (cytosol)
   Genes: WP_042529327.1

76. Fatty-acid-CoA ligase (hexadecenoate transport via vectoral Co-A coupling)
   ATP [cytosol] + CoA [cytosol] + H+ [periplasm] + Hexadecenoate (n-C16:1) [periplasm] -> AMP [cytosol] + H+ [cytosol] + Hexadecenoyl-CoA (n-C16:1CoA) [cytosol] + Diphosphate [cytosol]
   Genes: WP_042529971.1 or WP_042532606.1

77. Fatty-acid-CoA thioesterase (hexadecenoate)
   H2O + Hexadecenoyl-CoA (n-C16:1CoA) -> CoA + H+ + Hexadecenoate (n-C16:1)  (cytosol)
   Genes: WP_042529327.1

78. Fatty-acid-CoA ligase (octadecanoate transport via vectoral Co-A coupling)
   ATP [cytosol] + CoA [cytosol] + H+ [periplasm] + Octadecanoate (n-C18:0) [periplasm] -> AMP [cytosol] + H+ [cytosol] + Diphosphate [cytosol] + Stearoyl-CoA (n-C18:0CoA) [cytosol]
   Genes: WP_042529971.1 or WP_042532606.1

79. Fatty-acid-CoA thioesterase (octadecanoate), EC 3.1.2.2
   H2O + Stearoyl-CoA (n-C18:0CoA) -> CoA + H+ + Octadecanoate (n-C18:0)  (cytosol)

80. Fatty-acid-CoA ligase (octadecenoate transport via vectoral Co-A coupling)
   ATP [cytosol] + CoA [cytosol] + H+ [periplasm] + Octadecenoate (n-C18:1) [periplasm] -> AMP [cytosol] + H+ [cytosol] + Octadecenoyl-CoA (n-C18:1CoA) [cytosol] + Diphosphate [cytosol]
   Genes: WP_042529971.1 or WP_042532606.1

81. Fatty-acid-CoA ligase (hexanoate transport via vectoral Co-A coupling)
   ATP [cytosol] + CoA [cytosol] + H+ [periplasm] + Hexanoate (n-C6:0) [periplasm] -> AMP [cytosol] + H+ [cytosol] + Hexanoyl-CoA (n-C6:0CoA) [cytosol] + Diphosphate [cytosol]
   Genes: WP_042529971.1 or WP_042532606.1

82. Fatty-acid-CoA ligase (octanoate transport via vectoral Co-A coupling)
   ATP [cytosol] + CoA [cytosol] + H+ [periplasm] + Octanoate (n-C8:0) [periplasm] -> AMP [cytosol] + H+ [cytosol] + Octanoyl-CoA (n-C8:0CoA) [cytosol] + Diphosphate [cytosol]
   Genes: WP_042529971.1 or WP_042532606.1

83. Glucosamine-1-phosphate N-acetyltransferase, EC 2.3.1.157
   Acetyl-CoA + D-Glucosamine 1-phosphate -> N-Acetyl-D-glucosamine 1-phosphate + CoA + H+  (cytosol)
   Genes: WP_042528573.1 or WP_042534054.1

84. UDP-N-acetylglucosamine diphosphorylase, EC 2.7.7.23
   N-Acetyl-D-glucosamine 1-phosphate + H+ + UTP -> Diphosphate + UDP-N-acetyl-D-glucosamine  (cytosol)
   Genes: WP_042528573.1 or WP_042534054.1

85. UDP-N-acetylglucosamine 1-carboxyvinyltransferase, EC 2.5.1.7
   Phosphoenolpyruvate + UDP-N-acetyl-D-glucosamine -> Phosphate + UDP-N-acetyl-3-O-(1-carboxyvinyl)-D-glucosamine  (cytosol)
   Genes: WP_042529464.1 or WP_042529516.1

86. UDP-N-acetylenolpyruvoylglucosamine reductase, EC 1.3.1.98
   H+ + NADPH + UDP-N-acetyl-3-O-(1-carboxyvinyl)-D-glucosamine -> NADP+ + UDP-N-acetylmuramate  (cytosol)
   Genes: WP_042532285.1

87. UDP-N-acetylmuramoyl-L-alanine synthetase, EC 6.3.2.8
   L-Alanine + ATP + UDP-N-acetylmuramate -> ADP + H+ + Phosphate + UDP-N-acetylmuramoyl-L-alanine  (cytosol)
   Genes: WP_042535506.1

88. UDP-N-acetylmuramoyl-L-alanyl-D-glutamate synthetase, EC 6.3.2.9
   ATP + D-Glutamate + UDP-N-acetylmuramoyl-L-alanine -> ADP + H+ + Phosphate + UDP-N-acetylmuramoyl-L-alanyl-D-glutamate  (cytosol)
   Genes: WP_042535187.1

89. UDP-N-acetylmuramoyl-L-alanyl-D-glutamyl-meso-2,6-diaminopimelate synthetase, EC 6.3.2.13
   Meso-2,6-Diaminoheptanedioate + ATP + UDP-N-acetylmuramoyl-L-alanyl-D-glutamate -> ADP + H+ + Phosphate + UDP-N-acetylmuramoyl-L-alanyl-D-gamma-glutamyl-meso-2,6-diaminopimelate  (cytosol)
   Genes: WP_042532807.1 or WP_042535191.1

90. Alpha-D-glucose cytidylyltransferase, EC 2.7.7.33
   CTP + D-Glucose 1-phosphate + H+ <-> Diphosphate + CDP-glucose  (cytosol)

91. CDP glucose 4 6 dehydratase, EC 4.2.1.45
   CDP-glucose -> H2O + CDP-4-dehydro-6-deoxy-D-glucose  (cytosol)

92. CDP 4 dehydro 6 deoxyglucose reductase
   H+ + NADH + CDP-4-dehydro-6-deoxy-D-glucose -> H2O + NAD+ + CDP-4-dehydro-3-6-dideoxy-D-glucose  (cytosol)

93. CDP abequose synthase
   H+ + NADH + CDP-4-dehydro-3-6-dideoxy-D-glucose -> NAD+ + CDP-abequose  (cytosol)

94. Abequosyl transferase
   CDP-abequose + Undecaprenyl diphosphate galactose-rhamnose-mannose -> CDP + H+ + Undecaprenyl diphosphate galactose-rhamnose-mannose-abequose  (cytosol)

95. O-antigen Acetyl-Transferase
   Acetyl-CoA + Undecaprenyl diphosphate galactose-rhamnose-mannose-abequose -> CoA + Undecaprenyl diphosphate galactose-rhamnose-mannose-abequose-acetyl  (cytosol)

96. Glucose-1-phosphate thymidylyltransferase, EC 2.7.7.24
   DTTP + D-Glucose 1-phosphate + H+ -> DTDPglucose + Diphosphate  (cytosol)
   Genes: WP_042529596.1 or WP_042530477.1

97. DTDPglucose 4,6-dehydratase, EC 4.2.1.46
   DTDPglucose -> DTDP-4-dehydro-6-deoxy-D-glucose + H2O  (cytosol)
   Genes: WP_042529597.1 or WP_042530479.1

98. DTDP-4-dehydrorhamnose 3,5-epimerase, EC 5.1.3.13
   DTDP-4-dehydro-6-deoxy-D-glucose -> DTDP-4-dehydro-6-deoxy-L-mannose  (cytosol)

99. DTDP-4-dehydrorhamnose reductase, EC 1.1.1.133
   DTDP-4-dehydro-6-deoxy-L-mannose + H+ + NADPH -> DTDP-L-rhamnose + NADP+  (cytosol)

100. Rhamnosyl transferase
   DTDP-L-rhamnose + Undecaprenyl diphosphate galactose -> DTDP + H+ + Undecaprenyl diphosphate galactose-rhamnose  (cytosol)

101. Mannosyl transferase
   GDP-D-mannose + Undecaprenyl diphosphate galactose-rhamnose -> GDP + H+ + Undecaprenyl diphosphate galactose-rhamnose-mannose  (cytosol)

102. UTP-glucose-1-phosphate uridylyltransferase (irreversible), EC 2.7.7.9
   D-Glucose 1-phosphate + H+ + UTP -> Diphosphate + UDPglucose  (cytosol)
   Genes: WP_042529587.1

103. UDPglucose 6-dehydrogenase, EC 1.1.1.22
   H2O + 2 NAD+ + UDPglucose -> 3 H+ + 2 NADH + UDP-D-glucuronate  (cytosol)
   Genes: WP_084612823.1

104. Glutamine-fructose-6-phosphate transaminase, EC 2.6.1.16
   D-Fructose 6-phosphate + L-Glutamine -> D-Glucosamine 6-phosphate + L-Glutamate  (cytosol)
   Genes: WP_042529749.1 or WP_042531067.1

105. Phosphoglucosamine mutase, EC 5.4.2.10
   D-Glucosamine 1-phosphate <-> D-Glucosamine 6-phosphate  (cytosol)
   Genes: WP_042531057.1

106. Glutamate racemase, EC 5.1.1.3
   D-Glutamate <-> L-Glutamate  (cytosol)
   Genes: WP_042534426.1

107. Mannose-1-phosphate guanylyltransferase (GDP), EC 2.7.7.22
   GDP + H+ + D-Mannose 1-phosphate -> GDP-D-mannose + Phosphate  (cytosol)

108. Murein D,D-carboxypeptidase (murein5p3p) (periplasm), EC 3.4.16.4
   H2O + Two linked disacharide pentapeptide and tripeptide murein units (uncrosslinked, middle of chain) -> D-Alanine + Two linked disacharide tetrapeptide and tripeptide murein units (uncrosslinked, middle of chain)  (extracellular space)
   Genes: WP_042534244.1

109. Myo-inositol 1-phosphatase, EC 3.1.3.25
   H2O + 1D-myo-Inositol 1-phosphate -> Myo-Inositol + Phosphate  (cytosol)
   Genes: WP_042531675.1 or WP_042535250.1

110. Undecaprenyl-diphosphatase
   H2O + Undecaprenyl diphosphate -> H+ + Phosphate + Undecaprenyl phosphate  (cytosol)
   Genes: WP_042535481.1

111. Undecaprenol-phosphate galactosephosphotransferase
   2 H+ + Undecaprenyl phosphate + UDPgalactose -> UMP + Undecaprenyl diphosphate galactose  (cytosol)

Genes: WP_042529832.1, WP_042530108.1, WP_042532129.1, WP_042532487.1, WP_042533594.1, WP_084613039.1, WP_042531499.1, WP_042534588.1, WP_042535183.1, WP_042535258.1, WP_042529327.1, WP_042529971.1, WP_042532606.1, WP_042528573.1, WP_042534054.1, WP_042529596.1, WP_042530477.1, WP_042529587.1, WP_042529749.1, WP_042531067.1, WP_042534426.1, WP_042534095.1, WP_042534244.1, WP_042531675.1, WP_042535250.1, WP_042535188.1, WP_042531057.1, WP_042529597.1, WP_042530479.1, WP_042532807.1, WP_042535191.1, WP_042529464.1, WP_042529516.1, WP_042533768.1, WP_042535187.1, WP_042535506.1, WP_042532285.1, WP_042535481.1, WP_084612823.1, WP_042535190.1